# LOC106342151 targets (part 1 of 2)

Organism: Brassica oleracea
Source: PlantRegMap

Genes with the motif in their promoter (2085):
LOC106292238, LOC106292246, LOC106292273, LOC106292274, LOC106292286, LOC106292311, LOC106292369, LOC106292393, LOC106292446, LOC106292483, LOC106292492, LOC106292500, LOC106292527, LOC106292529, LOC106292563, LOC106292590, LOC106292610, LOC106292614, LOC106292621, LOC106292692, LOC106292714, LOC106292722, LOC106292734, LOC106292742, LOC106292766,
LOC106292800, LOC106292804, LOC106292846, LOC106292855, LOC106292866, LOC106292868, LOC106292883, LOC106292890, LOC106292903, LOC106292908, LOC106292909, LOC106292929, LOC106292966, LOC106293006, LOC106293063, LOC106293079, LOC106293086, LOC106293111, LOC106293199, LOC106293200, LOC106293218, LOC106293282, LOC106293327, LOC106293368, LOC106293372,
LOC106293373, LOC106293379, LOC106293381, LOC106293393, LOC106293399, LOC106293407, LOC106293411, LOC106293418, LOC106293420, LOC106293502, LOC106293533, LOC106293536, LOC106293578, LOC106293607, LOC106293626, LOC106293659, LOC106293757, LOC106293769, LOC106293780, LOC106293799, LOC106293801, LOC106293852, LOC106293917, LOC106293957, LOC106294064,
LOC106294074, LOC106294108, LOC106294118, LOC106294140, LOC106294184, LOC106294215, LOC106294218, LOC106294234, LOC106294287, LOC106294297, LOC106294340, LOC106294389, LOC106294398, LOC106294428, LOC106294429, LOC106294440, LOC106294441, LOC106294460, LOC106294502, LOC106294509, LOC106294510, LOC106294511, LOC106294527, LOC106294566, LOC106294585,
LOC106294595, LOC106294604, LOC106294646, LOC106294655, LOC106294657, LOC106294671, LOC106294691, LOC106294694, LOC106294707, LOC106294728, LOC106294752, LOC106294764, LOC106294821, LOC106294825, LOC106294858, LOC106294882, LOC106294889, LOC106294962, LOC106294963, LOC106294983, LOC106294999, LOC106295018, LOC106295019, LOC106295065, LOC106295068,
LOC106295069, LOC106295081, LOC106295102, LOC106295179, LOC106295184, LOC106295187, LOC106295207, LOC106295211, LOC106295214, LOC106295215, LOC106295243, LOC106295277, LOC106295278, LOC106295296, LOC106295327, LOC106295370, LOC106295389, LOC106295433, LOC106295469, LOC106295491, LOC106295506, LOC106295512, LOC106295540, LOC106295586, LOC106295589,
LOC106295592, LOC106295599, LOC106295629, LOC106295669, LOC106295674, LOC106295689, LOC106295720, LOC106295746, LOC106295755, LOC106295774, LOC106295790, LOC106295813, LOC106295842, LOC106295859, LOC106295864, LOC106295875, LOC106295909, LOC106295925, LOC106295973, LOC106295995, LOC106296001, LOC106296017, LOC106296028, LOC106296030, LOC106296047,
LOC106296064, LOC106296155, LOC106296172, LOC106296205, LOC106296236, LOC106296237, LOC106296242, LOC106296323, LOC106296377, LOC106296395, LOC106296396, LOC106296417, LOC106296426, LOC106296439, LOC106296453, LOC106296455, LOC106296463, LOC106296486, LOC106296491, LOC106296511, LOC106296514, LOC106296526, LOC106296586, LOC106296588, LOC106296618,
LOC106296646, LOC106296656, LOC106296704, LOC106296706, LOC106296726, LOC106296741, LOC106296789, LOC106296791, LOC106296801, LOC106296802, LOC106296807, LOC106296808, LOC106296845, LOC106296859, LOC106296878, LOC106296880, LOC106296911, LOC106296921, LOC106296925, LOC106296930, LOC106296951, LOC106297024, LOC106297052, LOC106297097, LOC106297205,
LOC106297258, LOC106297307, LOC106297333, LOC106297353, LOC106297377, LOC106297378, LOC106297381, LOC106297479, LOC106297497, LOC106297509, LOC106297552, LOC106297606, LOC106297660, LOC106297698, LOC106297710, LOC106297788, LOC106297850, LOC106297854, LOC106297894, LOC106297923, LOC106297946, LOC106298026, LOC106298156, LOC106298203, LOC106298220,
LOC106298248, LOC106298255, LOC106298266, LOC106298310, LOC106298315, LOC106298364, LOC106298376, LOC106298380, LOC106298433, LOC106298440, LOC106298451, LOC106298461, LOC106298473, LOC106298497, LOC106298566, LOC106298626, LOC106298699, LOC106298745, LOC106298753, LOC106298758, LOC106298759, LOC106298764, LOC106298769, LOC106298783, LOC106298796,
LOC106298802, LOC106298803, LOC106298813, LOC106298825, LOC106298827, LOC106298861, LOC106298874, LOC106298879, LOC106298982, LOC106299032, LOC106299036, LOC106299045, LOC106299052, LOC106299055, LOC106299134, LOC106299149, LOC106299175, LOC106299249, LOC106299316, LOC106299332, LOC106299376, LOC106299395, LOC106299423, LOC106299606, LOC106299645,
LOC106299674, LOC106299746, LOC106299776, LOC106299804, LOC106299907, LOC106299939, LOC106299969, LOC106299978, LOC106299980, LOC106300001, LOC106300022, LOC106300030, LOC106300049, LOC106300053, LOC106300093, LOC106300114, LOC106300127, LOC106300131, LOC106300134, LOC106300145, LOC106300192, LOC106300201, LOC106300209, LOC106300212, LOC106300249,
LOC106300287, LOC106300299, LOC106300315, LOC106300343, LOC106300393, LOC106300395, LOC106300414, LOC106300501, LOC106300510, LOC106300511, LOC106300516, LOC106300544, LOC106300549, LOC106300584, LOC106300610, LOC106300621, LOC106300630, LOC106300639, LOC106300643, LOC106300689, LOC106300707, LOC106300709, LOC106300717, LOC106300721, LOC106300727,
LOC106300739, LOC106300740, LOC106300777, LOC106300795, LOC106300819, LOC106300821, LOC106300845, LOC106300855, LOC106300893, LOC106300959, LOC106300984, LOC106301040, LOC106301069, LOC106301085, LOC106301093, LOC106301107, LOC106301125, LOC106301140, LOC106301141, LOC106301171, LOC106301210, LOC106301228, LOC106301278, LOC106301295, LOC106301345,
LOC106301348, LOC106301349, LOC106301378, LOC106301405, LOC106301451, LOC106301455, LOC106301483, LOC106301492, LOC106301499, LOC106301511, LOC106301513, LOC106301544, LOC106301592, LOC106301607, LOC106301636, LOC106301681, LOC106301742, LOC106301777, LOC106301786, LOC106301819, LOC106301829, LOC106301832, LOC106301856, LOC106301880, LOC106301983,
LOC106302036, LOC106302163, LOC106302180, LOC106302261, LOC106302262, LOC106302270, LOC106302378, LOC106302390, LOC106302392, LOC106302412, LOC106302491, LOC106302498, LOC106302534, LOC106302640, LOC106302690, LOC106302697, LOC106302727, LOC106302843, LOC106302889, LOC106303104, LOC106303166, LOC106303170, LOC106303180, LOC106303193, LOC106303236,
LOC106303323, LOC106303409, LOC106303597, LOC106303599, LOC106303622, LOC106303638, LOC106303652, LOC106303739, LOC106303811, LOC106303828, LOC106303856, LOC106303859, LOC106303902, LOC106303921, LOC106303926, LOC106303953, LOC106303978, LOC106303986, LOC106303993, LOC106304036, LOC106304097, LOC106304139, LOC106304150, LOC106304151, LOC106304161,
LOC106304176, LOC106304201, LOC106304266, LOC106304303, LOC106304313, LOC106304398, LOC106304409, LOC106304417, LOC106304451, LOC106304483, LOC106304485, LOC106304489, LOC106304567, LOC106304603, LOC106304607, LOC106304648, LOC106304705, LOC106304739, LOC106304757, LOC106304764, LOC106304795, LOC106304808, LOC106304829, LOC106304846, LOC106304861,
LOC106304907, LOC106304919, LOC106304925, LOC106304932, LOC106304950, LOC106305155, LOC106305210, LOC106305288, LOC106305289, LOC106305314, LOC106305415, LOC106305437, LOC106305472, LOC106305586, LOC106305620, LOC106305634, LOC106305645, LOC106305678, LOC106305697, LOC106305698, LOC106305706, LOC106305723, LOC106305724, LOC106305732, LOC106305740,
LOC106305761, LOC106305796, LOC106305806, LOC106305838, LOC106305865, LOC106305872, LOC106305892, LOC106305899, LOC106305907, LOC106305923, LOC106305979, LOC106306006, LOC106306026, LOC106306027, LOC106306029, LOC106306079, LOC106306139, LOC106306141, LOC106306153, LOC106306156, LOC106306192, LOC106306198, LOC106306224, LOC106306254, LOC106306280,
LOC106306288, LOC106306297, LOC106306339, LOC106306355, LOC106306364, LOC106306444, LOC106306467, LOC106306469, LOC106306482, LOC106306484, LOC106306492, LOC106306501, LOC106306503, LOC106306508, LOC106306532, LOC106306535, LOC106306541, LOC106306576, LOC106306577, LOC106306601, LOC106306608, LOC106306668, LOC106306741, LOC106306743, LOC106306753,
LOC106306765, LOC106306777, LOC106306783, LOC106306790, LOC106306800, LOC106306807, LOC106306827, LOC106306846, LOC106306856, LOC106306864, LOC106306906, LOC106306931, LOC106306936, LOC106306984, LOC106306991, LOC106307042, LOC106307044, LOC106307088, LOC106307098, LOC106307111, LOC106307121, LOC106307122, LOC106307125, LOC106307128, LOC106307132,
LOC106307133, LOC106307135, LOC106307142, LOC106307190, LOC106307192, LOC106307224, LOC106307260, LOC106307267, LOC106307272, LOC106307298, LOC106307302, LOC106307303, LOC106307308, LOC106307343, LOC106307361, LOC106307365, LOC106307401, LOC106307415, LOC106307430, LOC106307432, LOC106307450, LOC106307460, LOC106307463, LOC106307472, LOC106307491,
LOC106307530, LOC106307536, LOC106307537, LOC106307559, LOC106307580, LOC106307582, LOC106307599, LOC106307641, LOC106307645, LOC106307653, LOC106307669, LOC106307696, LOC106307698, LOC106307714, LOC106307723, LOC106307750, LOC106307789, LOC106307846, LOC106307873, LOC106307883, LOC106307897, LOC106307909, LOC106308023, LOC106308046, LOC106308073,
LOC106308084, LOC106308088, LOC106308096, LOC106308164, LOC106308247, LOC106308256, LOC106308267, LOC106308302, LOC106308323, LOC106308359, LOC106308372, LOC106308436, LOC106308503, LOC106308507, LOC106308508, LOC106308513, LOC106308531, LOC106308790, LOC106308824, LOC106308869, LOC106309095, LOC106309106, LOC106309170, LOC106309176, LOC106309178,
LOC106309179, LOC106309192, LOC106309211, LOC106309253, LOC106309257, LOC106309377, LOC106309424, LOC106309493, LOC106309512, LOC106309565, LOC106309570, LOC106309574, LOC106309603, LOC106309629, LOC106309630, LOC106309659, LOC106309702, LOC106309756, LOC106309769, LOC106309770, LOC106309779, LOC106309786, LOC106309787, LOC106309844, LOC106309858,
LOC106309924, LOC106309955, LOC106309962, LOC106309965, LOC106310048, LOC106310049, LOC106310167, LOC106310234, LOC106310291, LOC106310313, LOC106310343, LOC106310356, LOC106310365, LOC106310392, LOC106310400, LOC106310454, LOC106310511, LOC106310527, LOC106310584, LOC106310629, LOC106310655, LOC106310680, LOC106310681, LOC106310694, LOC106310711,
LOC106310750, LOC106310775, LOC106310791, LOC106310808, LOC106310856, LOC106310959, LOC106311003, LOC106311008, LOC106311088, LOC106311116, LOC106311146, LOC106311155, LOC106311161, LOC106311210, LOC106311415, LOC106311424, LOC106311499, LOC106311519, LOC106311550, LOC106311559, LOC106311561, LOC106311565, LOC106311603, LOC106311614, LOC106311623,
LOC106311632, LOC106311640, LOC106311661, LOC106311690, LOC106311706, LOC106311715, LOC106311716, LOC106311719, LOC106311729, LOC106311759, LOC106311760, LOC106311804, LOC106311837, LOC106311843, LOC106311850, LOC106311852, LOC106311880, LOC106311884, LOC106311903, LOC106311908, LOC106311920, LOC106311940, LOC106311949, LOC106311961, LOC106311972,
LOC106311978, LOC106311990, LOC106312092, LOC106312128, LOC106312137, LOC106312162, LOC106312176, LOC106312203, LOC106312279, LOC106312319, LOC106312328, LOC106312333, LOC106312343, LOC106312347, LOC106312349, LOC106312364, LOC106312367, LOC106312372, LOC106312408, LOC106312410, LOC106312428, LOC106312438, LOC106312439, LOC106312453, LOC106312468,
LOC106312506, LOC106312528, LOC106312534, LOC106312558, LOC106312561, LOC106312589, LOC106312637, LOC106312640, LOC106312641, LOC106312644, LOC106312678, LOC106312700, LOC106312705, LOC106312710, LOC106312713, LOC106312741, LOC106312752, LOC106312761, LOC106312769, LOC106312770, LOC106312811, LOC106312812, LOC106312871, LOC106312923, LOC106312931,
LOC106312965, LOC106312976, LOC106312983, LOC106313056, LOC106313064, LOC106313065, LOC106313101, LOC106313111, LOC106313165, LOC106313176, LOC106313182, LOC106313206, LOC106313222, LOC106313242, LOC106313335, LOC106313340, LOC106313350, LOC106313411, LOC106313432, LOC106313466, LOC106313470, LOC106313485, LOC106313507, LOC106313508, LOC106313515,
LOC106313528, LOC106313534, LOC106313570, LOC106313583, LOC106313588, LOC106313645, LOC106313675, LOC106313724, LOC106313747, LOC106313751, LOC106313765, LOC106313772, LOC106313798, LOC106313799, LOC106313824, LOC106313881, LOC106313896, LOC106313935, LOC106313943, LOC106313970, LOC106313972, LOC106314012, LOC106314044, LOC106314075, LOC106314076,
LOC106314132, LOC106314168, LOC106314213, LOC106314249, LOC106314265, LOC106314406, LOC106314463, LOC106314486, LOC106314557, LOC106314851, LOC106314949, LOC106314967, LOC106314986, LOC106314987, LOC106314992, LOC106315062, LOC106315066, LOC106315108, LOC106315171, LOC106315186, LOC106315188, LOC106315287, LOC106315288, LOC106315294, LOC106315304,
LOC106315357, LOC106315366, LOC106315376, LOC106315409, LOC106315456, LOC106315473, LOC106315481, LOC106315503, LOC106315511, LOC106315527, LOC106315529, LOC106315546, LOC106315569, LOC106315576, LOC106315583, LOC106315600, LOC106315610, LOC106315617, LOC106315686, LOC106315697, LOC106315736, LOC106315753, LOC106315767, LOC106315807, LOC106315813,
LOC106315827, LOC106315831, LOC106315832, LOC106315857, LOC106315861, LOC106315867, LOC106315873, LOC106315882, LOC106315926, LOC106315940, LOC106315941, LOC106315979, LOC106316002, LOC106316023, LOC106316078, LOC106316088, LOC106316102, LOC106316202, LOC106316232, LOC106316257, LOC106316279, LOC106316297, LOC106316300, LOC106316305, LOC106316337,
LOC106316350, LOC106316357, LOC106316373, LOC106316386, LOC106316424, LOC106316452, LOC106316474, LOC106316489, LOC106316495, LOC106316582, LOC106316609, LOC106316698, LOC106316756, LOC106316763, LOC106316808, LOC106316834, LOC106316954, LOC106316966, LOC106316979, LOC106316996, LOC106317000, LOC106317010, LOC106317017, LOC106317072, LOC106317086,
LOC106317093, LOC106317186, LOC106317210, LOC106317211, LOC106317212, LOC106317213, LOC106317220, LOC106317245, LOC106317248, LOC106317259, LOC106317264, LOC106317398, LOC106317418, LOC106317432, LOC106317483, LOC106317556, LOC106317561, LOC106317621, LOC106317622, LOC106317633, LOC106317635, LOC106317684, LOC106317731, LOC106317738, LOC106317790,
LOC106317800, LOC106317801, LOC106317810, LOC106317832, LOC106317847, LOC106317875, LOC106317909, LOC106317918, LOC106317990, LOC106317991, LOC106317999, LOC106318034, LOC106318080, LOC106318090, LOC106318106, LOC106318126, LOC106318159, LOC106318173, LOC106318181, LOC106318191, LOC106318216, LOC106318241, LOC106318242, LOC106318245, LOC106318249,
LOC106318261, LOC106318264, LOC106318266, LOC106318291, LOC106318305, LOC106318313, LOC106318315, LOC106318316, LOC106318326, LOC106318339, LOC106318380, LOC106318383, LOC106318407, LOC106318417, LOC106318422, LOC106318442, LOC106318476, LOC106318490, LOC106318502, LOC106318521, LOC106318525, LOC106318526, LOC106318531, LOC106318558, LOC106318559,
LOC106318560, LOC106318585, LOC106318604, LOC106318606, LOC106318608, LOC106318624, LOC106318625, LOC106318648, LOC106318649, LOC106318651, LOC106318655, LOC106318660, LOC106318711, LOC106318725, LOC106318750, LOC106318842, LOC106318867, LOC106318872, LOC106318877, LOC106318878, LOC106318883, LOC106318891, LOC106318903, LOC106318950, LOC106319011
